# IL1RAPL1
Organism: Equus caballus

Receptors in cell-cell communication lists:
1. PTPRD: listed by ConnectomeDB2025; inferred from the human pair; PMID 21926414